Organism: Durio zibethinus
Source: MapMan bin assignment (PLAZA 5.0)

Methyltransferase component Nop1/fibrillarin (2):
Duzib205G0570, Duzib084G0884

Scaffold component Nop56 (2):
Duzib068G0731, Duzib205G1332

Scaffold component Nop58 (2):
Duzib128G0087, Duzib177G0757

Component Snu13 (2):
Duzib114G0961, Duzib187G1828

Auxiliary assembly component NUFIP (1):
Duzib128G0030

MapMan bin: Protein biosynthesis > ribosome biogenesis > rRNA biosynthesis > post-transcriptional rRNA modification > methylation > C/D small nucleolar ribonucleoprotein (snoRNP) rRNA methylation complex
Identifier: 17.1.1.2.1.5
Parent bin: Protein biosynthesis > ribosome biogenesis > rRNA biosynthesis > post-transcriptional rRNA modification > methylation
Child terms with annotated genes: Protein biosynthesis > ribosome biogenesis > rRNA biosynthesis > post-transcriptional rRNA modification > methylation > C/D small nucleolar ribonucleoprotein (snoRNP) rRNA methylation complex > methyltransferase component Nop1/fibrillarin (2); Protein biosynthesis > ribosome biogenesis > rRNA biosynthesis > post-transcriptional rRNA modification > methylation > C/D small nucleolar ribonucleoprotein (snoRNP) rRNA methylation complex > snoRNP scaffold component Nop56 (2); Protein biosynthesis > ribosome biogenesis > rRNA biosynthesis > post-transcriptional rRNA modification > methylation > C/D small nucleolar ribonucleoprotein (snoRNP) rRNA methylation complex > snoRNP scaffold component Nop58 (2); Protein biosynthesis > ribosome biogenesis > rRNA biosynthesis > post-transcriptional rRNA modification > methylation > C/D small nucleolar ribonucleoprotein (snoRNP) rRNA methylation complex > component Snu13 (2); Protein biosynthesis > ribosome biogenesis > rRNA biosynthesis > post-transcriptional rRNA modification > methylation > C/D small nucleolar ribonucleoprotein (snoRNP) rRNA methylation complex > auxiliary assembly component NUFIP (1)
